Organism: Pseudomonas deceptionensis. Proteins placed by automatic annotation (unreviewed entries).

Sub-pathway: L-glutamate and succinate from L-arginine
Step 2 of 5: N-succinylarginine dihydrolase (EC 3.5.3.23). Genes: astB (SAMN04489800_4390, A0A0J6GCM4)
  N(2)-succinyl-L-arginine + 2 H2O + 2 H(+) = N(2)-succinyl-L-ornithine + 2 NH4(+) + CO2 [RHEA:19533]
Step 4 of 5: succinylglutamate-semialdehyde dehydrogenase (EC 1.2.1.71). Genes: astD (SAMN04489800_4391, A0A0J6GDT3)
  N-succinyl-L-glutamate 5-semialdehyde + NAD(+) + H2O = N-succinyl-L-glutamate + NADH + 2 H(+) [RHEA:10812]
Step 5 of 5: succinylglutamate desuccinylase (EC 3.5.1.96). Genes: astE (SAMN04489800_4388, A0A0J6G549)
  N-succinyl-L-glutamate + H2O = L-glutamate + succinate [RHEA:15169]

Pathway: L-arginine degradation via AST pathway (amino-acid degradation) in Pseudomonas deceptionensis.
